One subsystem of EMBL GEMs Lactobacillus shenzhenensis LY 73, a genome-scale metabolic model of Lactobacillus shenzhenensis LY 73: 5 reactions and 2 genes.
The model file names no subsystems; reactions are grouped by the subsystem or pathway that their identifiers have in BiGG, VMH, KEGG or MetaCyc, so a group may be only a fragment of its pathway.

1. 5 deoxyribos 5 ylhomocysteinase, EC 4.4.1.21
   H2O + S-Ribosyl-L-homocysteine → L-Homocysteine + D-Ribose  (cytosol)

2. L methionine R oxide reductase  trdrd
   Reduced thioredoxin + L methionine R oxide → H2O + L-Methionine + Oxidized thioredoxin  (cytosol)
   Genes: WP_040534264.1

3. L methionine R oxide  H2O2
   Hydrogen peroxide + L-Methionine → H2O + L methionine R oxide  (cytosol)
   Genes: WP_040534264.1

4. L methionine S oxide reductase  H2O2
   Hydrogen peroxide + L-Methionine → H2O + L Methionine S oxide  (cytosol)
   Genes: WP_022528365.1

5. L methionine S oxide reductase  trdrd, EC 1.8.4.13, 1.8.4.14
   Reduced thioredoxin + L Methionine S oxide → H2O + L-Methionine + Oxidized thioredoxin  (cytosol)
   Genes: WP_022528365.1

Genes: WP_040534264.1, WP_022528365.1

Subsystem: Amino acids and related molecules